Pyruvate fermentation to lactate in Melospiza melodia

Class: Fermentation. Proteins placed by automatic annotation (unreviewed entries).

Sub-pathway: (S)-lactate from pyruvate
Step 1 of 1: L-lactate dehydrogenase (EC 1.1.1.27). Genes: Ldha (MELMEL_R14471, A0A7K4PBH1), Ldhb (MELMEL_R01087, A0A7K4Q080)
  (S)-lactate + NAD(+) = pyruvate + NADH + H(+) [RHEA:23444]
